Guanine degradation in Bradyrhizobium nitroreducens

Class: Purine metabolism. Proteins placed by automatic annotation (unreviewed entries).

Sub-pathway: xanthine from guanine
Step 1 of 1: guanine deaminase (EC 3.5.4.3). Genes: TSA1_35190 (A0A2M6ULL2)
  guanine + H2O + H(+) = xanthine + NH4(+) [RHEA:14665]
